A KEGG organism pathway
Organism: Cheilinus undulatus (humphead wrasse) (Eukaryotes > Animals > Fishes > other Teleostei)
Genes are placed on KEGG's reference pathway by orthology. The organism may not use every step.

## Genes
  pole (121509899): DNA polymerase epsilon catalytic subunit A [K02324; EC 2.7.7.7]
  pole2 (121526346): DNA polymerase epsilon subunit 2 isoform X1 [K02325; EC 2.7.7.7]
  pole3 (121513985): DNA polymerase epsilon subunit 3 [K02326; EC 2.7.7.7]
  pold1 (121529056): DNA polymerase delta catalytic subunit [K02327; EC 2.7.7.7]
  pold2 (121509432): DNA polymerase delta subunit 2 [K02328]
  polb (121510528): DNA polymerase beta [K02330; EC 2.7.7.7, 4.2.99.-]
  polg (121514740): DNA polymerase subunit gamma-1 [K02332; EC 2.7.7.7]
  polg2 (121507832): DNA polymerase gamma 2 [K02333]
  pold3 (121520350): DNA polymerase delta subunit 3 [K03504]
  pold4 (121508557): DNA polymerase delta subunit 4 [K03505]
  pole4 (121512515): DNA polymerase epsilon subunit 4 [K03506; EC 2.7.7.7]
  poll (121507994): DNA polymerase lambda [K03512; EC 2.7.7.7, 4.2.99.-]
  mutyh (121512847): adenine DNA glycosylase [K03575; EC 3.2.2.31]
  unga (121509836): uracil DNA glycosylase a isoform X1 [K03648; EC 3.2.2.27]
  mpg (121503392): DNA-3-methyladenine glycosylase [K03652; EC 3.2.2.21]
  ogg1 (121517644): N-glycosylase/DNA lyase isoform X1 [K03660; EC 3.2.2.-, 4.2.99.18]
  zgc:110269 (121520438): flap endonuclease-1 [K04799; EC 3.1.-.-]
  fen1 (121527311): flap endonuclease-1 [K04799; EC 3.1.-.-]
  pcna (121509234): proliferating cell nuclear antigen [K04802]
  parga (121511058): poly(ADP-ribose) glycohydrolase [K07759; EC 3.2.1.143]
  pargl (121525024): poly(ADP-ribose) glycohydrolase [K07759; EC 3.2.1.143]
  121528612: poly(ADP-ribose) glycohydrolase [K07759; EC 3.2.1.143]
  121519108: bifunctional polynucleotide phosphatase/kinase [K08073; EC 3.1.3.32, 2.7.1.78]
  neil1 (121515229): endonuclease 8-like 1 isoform X1 [K10567; EC 3.2.2.-, 4.2.99.18]
  neil3 (121516187): endonuclease 8-like 3 [K10569; EC 3.2.2.-, 4.2.99.18]
  lig1 (121520580): DNA ligase 1 [K10747; EC 6.5.1.1, 6.5.1.6, 6.5.1.7]
  rfc1 (121508953): replication factor C subunit 1 [K10754]
  rfc4 (121512381): replication factor C subunit 4 [K10755]
  rfc2 (121517598): replication factor C subunit 2 [K10755]
  rfc5 (121510116): replication factor C subunit 5 [K10756]
  rfc3 (121518867): replication factor C subunit 3 [K10756]
  apex1 (121505400): DNA-(apurinic or apyrimidinic site) endonuclease [K10771; EC 3.1.11.2]
  si:ch211-141o9.10 (121527890): probable endonuclease 4 [K10771; EC 3.1.11.2]
  nthl1 (121508352): endonuclease III-like protein 1 [K10773; EC 3.2.2.-, 4.2.99.18]
  lig3 (121518665): DNA ligase 3 [K10776; EC 6.5.1.1]
  parp3 (121506890): protein mono-ADP-ribosyltransferase PARP3 isoform X1 [K10798; EC 2.4.2.-]
  parp2 (121520122): poly [ADP-ribose] polymerase 2 [K10798, K28005; EC 2.4.2.-, 2.4.2.30]
  parp4 (121522417): protein mono-ADP-ribosyltransferase PARP4 [K10798; EC 2.4.2.-]
  smug1 (121507028): single-strand selective monofunctional uracil DNA glycosylase [K10800; EC 3.2.2.-]
  mbd4 (121516945): methyl-CpG-binding domain protein 4 [K10801; EC 3.2.2.-]
  hmgb1b (121515258): high mobility group protein B1b [K10802]
  hmgb1a (121519040): high mobility group protein B1a [K10802]
  xrcc1 (121514110): DNA-repair protein XRCC1 [K10803]
  tdp1 (121527192): tyrosyl-DNA phosphodiesterase 1 [K10862; EC 3.1.4.-]
  aptx (121508519): aprataxin isoform X1 [K10863; EC 3.6.1.70, 3.6.1.71, 3.6.1.72]
  adprs (121526183): ADP-ribose glycohydrolase ARH3 [K11687; EC 3.2.1.143]
  121514636: G/T mismatch-specific thymine DNA glycosylase-like isoform X1 [K20813; EC 3.2.2.29]
  tdg.2 (121514653): G/T mismatch-specific thymine DNA glycosylase [K20813; EC 3.2.2.29]
  parp1 (121521957): poly [ADP-ribose] polymerase 1 [K24070; EC 2.4.2.30]

Name of this pathway: Base excision repair - Cheilinus undulatus (humphead wrasse)
KEGG pathway cud03410
Class: Genetic Information Processing > Replication and repair
